A KEGG organism pathway
Organism: Ehrlichia canis (Prokaryotes > Bacteria > Alphaproteobacteria > Ehrlichia)
Derived from the reference map by orthology, which does not show that the pathway is active here.

## Genes
  Ecaj_0260: DNA mismatch repair protein MutS [K03555]
  Ecaj_0216: DNA mismatch repair protein MutL [K03572]
  Ecaj_0233: ATP-dependent DNA helicase, Rep family [K03657; EC 5.6.2.4]
  Ecaj_0029: Exodeoxyribonuclease VII large subunit [K03601; EC 3.1.11.6]
  Ecaj_0790: Exodeoxyribonuclease VII small subunit [K03602; EC 3.1.11.6]
  Ecaj_0891: exonuclease RecJ [K07462; EC 3.1.-.-]
  Ecaj_0266: single-strand binding protein [K03111]
  Ecaj_0187: DNA polymerase III, alpha subunit [K02337; EC 2.7.7.7]
  Ecaj_0815: DNA polymerase III, beta subunit [K02338; EC 2.7.7.7]
  Ecaj_0942: DNA-directed DNA polymerase [K02343; EC 2.7.7.7]
  Ecaj_0077: DNA polymerase III, delta subunit [K02340; EC 2.7.7.7]
  Ecaj_0275: ATPase [K02341; EC 2.7.7.7]
  Ecaj_0506: DNA polymerase III, epsilon subunit :DNA polymerase 3, epsilon subunit [K02342; EC 2.7.7.7]
  Ecaj_0702: NAD-dependent DNA ligase [K01972; EC 6.5.1.2]

The pathway described above: Mismatch repair - Ehrlichia canis
KEGG pathway ecn03430
Class: Genetic Information Processing > Replication and repair
